Folate biosynthesis - Oscillibacter hominis
KEGG pathway ohi00790
Organism: Oscillibacter hominis (Prokaryotes > Bacteria > Clostridia > Oscillibacter)
Genes are placed on KEGG's reference pathway by orthology. The organism may not use every step.
Only part of this genome's gene assignments is listed here.
Class: Metabolism > Metabolism of cofactors and vitamins

## Reactions
GTP => (8S)-3',8-Cyclo-7,8-dihydroguanosine 5'-triphosphate. GTP + S-Adenosyl-L-methionine + Reduced acceptor <=> (8S)-3',8-Cyclo-7,8-dihydroguanosine 5'-triphosphate + 5'-Deoxyadenosine + L-Methionine + Acceptor (R09394, EC 4.1.99.22). Catalysed by GTP 3',8-cyclase: moaA (H8790_00120).
(8S)-3',8-Cyclo-7,8-dihydroguanosine 5'-triphosphate => Precursor Z. (8S)-3',8-Cyclo-7,8-dihydroguanosine 5'-triphosphate + H2O <=> Precursor Z + Diphosphate (R11372, EC 4.6.1.17). Catalysed by cyclic pyranopterin monophosphate synthase: moaC (H8790_00115).
